Organism: Ruegeria meonggei. Proteins placed by automatic annotation (unreviewed entries).

Sub-pathway: FMN from riboflavin (ATP route)
Step 1 of 1: riboflavin kinase (EC 2.7.1.26); FAD synthase (EC 2.7.7.2). Genes: ribF (RUM8411_00886, A0A1X6YJR2)
  riboflavin + ATP = FMN + ADP + H(+) [RHEA:14357]
  FMN + ATP + H(+) = FAD + diphosphate [RHEA:17237]

Pathway: FMN biosynthesis (cofactor biosynthesis) in Ruegeria meonggei.
